A KEGG organism pathway
Organism: Hydrocarboniclastica marina (Prokaryotes > Bacteria > other Gammaproteobacteria > Hydrocarboniclastica)
Genes are placed on KEGG's reference pathway by orthology. The organism may not use every step.

[Reaction sequence 1]
1. Nitrate <=> Nitrite. Nitrite + Acceptor + H2O <=> Nitrate + Reduced acceptor (R00798, EC 1.7.99.-). Catalysed by assimilatory nitrate reductase catalytic subunit: soil367_00670.
2. Nitrite => Nitric oxide. Nitric oxide + H2O + Ferricytochrome c <=> Nitrite + Ferrocytochrome c + H+ (R00783, EC 1.7.2.1). Catalysed by nitrite reductase (NO-forming): nirK (soil367_14385). Alternatively: Nitric oxide + H2O + Oxidized azurin <=> Nitrite + Reduced azurin + H+ (R00785, EC 1.7.2.1). Catalysed by nitrite reductase (NO-forming): nirK.
3. Nitric oxide => Nitrous oxide. 2 Nitric oxide + 2 Ferrocytochrome c + 2 H+ <=> Nitrous oxide + 2 Ferricytochrome c + H2O (R00294, EC 1.7.2.5). Catalysed by nitric oxide reductase subunit C: soil367_09045; nitric oxide reductase subunit B: soil367_09050, soil367_17550.
4. Nitrous oxide => Nitrogen. Nitrogen + 2 Ferricytochrome c + H2O <=> Nitrous oxide + 2 Ferrocytochrome c + 2 H+ (R02804, EC 1.7.2.4). Catalysed by nitrous-oxide reductase: soil367_13010.

[Reaction sequence 2]
1. Nitrate <=> Nitrite. Reaction R00798 (soil367_00670), as in step 1 of reaction sequence 1.
2. Nitrite => Ammonia. Ammonia + 3 NAD+ + 2 H2O <=> Nitrite + 3 NADH + 3 H+ (R00787, EC 1.7.1.15, 1.7.1.4). Catalysed by nitrite reductase (NADH) large subunit: soil367_00640; nitrite reductase (NADH) small subunit: nirD (soil367_00635); nitrite reductase [NAD(P)H] large subunit: soil367_00645. Alternatively: Ammonia + 3 NADP+ + 2 H2O <=> Nitrite + 3 NADPH + 3 H+ (R00789, EC 1.7.1.4). Catalysed by nitrite reductase [NAD(P)H] large subunit: soil367_00645.

[Further reactions]
Carbamoyl phosphate => Carbamate. ATP + Carbamate <=> ADP + Carbamoyl phosphate (R01395, EC 2.7.2.2). Catalysed by carbamate kinase: arcC (soil367_14990).
Ammonia => L-Glutamine. ATP + L-Glutamate + Ammonia <=> ADP + Orthophosphate + L-Glutamine (R00253, EC 6.3.1.2). Catalysed by glutamine synthetase: soil367_03080.
L-Glutamate <=> Ammonia. L-Glutamate + NAD+ + H2O <=> 2-Oxoglutarate + Ammonia + NADH + H+ (R00243, EC 1.4.1.2). Catalysed by glutamate dehydrogenase: soil367_07170.
L-Glutamate <=> Ammonia. L-Glutamate + NADP+ + H2O <=> 2-Oxoglutarate + Ammonia + NADPH + H+ (R00248, EC 1.4.1.13, 1.4.1.4). Catalysed by glutamate dehydrogenase (NADP+): soil367_02470; glutamate synthase (NADPH) large chain: soil367_03505; glutamate synthase (NADPH) small chain: soil367_03510.
L-Glutamine => L-Glutamate. 2 L-Glutamate + NADP+ <=> L-Glutamine + 2-Oxoglutarate + NADPH + H+ (R00114, EC 1.4.1.13). Catalysed by glutamate synthase (NADPH) large chain: soil367_03505; glutamate synthase (NADPH) small chain: soil367_03510.
CO2 => HCO3-. HCO3- + H+ <=> CO2 + H2O (R10092, EC 4.2.1.1). Catalysed by carbonic anhydrase: soil367_14375.
HCO3- + Cyanate => Carbamate. Cyanate + H+ + HCO3- <=> CO2 + Carbamate (R03546, EC 4.2.1.104). Catalysed by cyanate lyase: cynS (soil367_05690).
2-Nitropropane => Nitrite. Ethylnitronate + Oxygen + Reduced FMN <=> Acetaldehyde + Nitrite + FMN + H2O (R00025, EC 1.13.12.16). Catalysed by nitronate monooxygenase: soil367_09470.
Formamide => Ammonia + Formate. Formamide + H2O <=> Formate + Ammonia (R00524, EC 3.5.1.49). Catalysed by formamidase: soil367_09485; formamidase: soil367_16765.

[Other genes on the map]
soil367_14520: NarK family nitrate/nitrite MFS transporter [K02575]
soil367_17535: MFS transporter [K02575]
soil367_00660: nitrate ABC transporter substrate-binding protein [K15576]
soil367_00655: ABC transporter permease [K15577]
soil367_00650: ABC transporter ATP-binding protein [K15578; EC 7.3.2.4]

The pathway described above: Nitrogen metabolism - Hydrocarboniclastica marina
KEGG pathway hmi00910
Class: Metabolism > Energy metabolism
